One subsystem of EMBL GEMs Moritella viscosa, a genome-scale metabolic model of Moritella viscosa: 5 reactions and 3 genes.
The model file names no subsystems; reactions are grouped by the subsystem or pathway that their identifiers have in BiGG, VMH, KEGG or MetaCyc, so a group may be only a fragment of its pathway.

1. Acyl Carrier Protein Synthase, EC 3.6.1.-
   CoA + H2O => 2 H+ + Pantetheine 4'-phosphate + Adenosine 3',5'-bisphosphate  (cytosol)
   Genes: BT797_RS09100 [WP_045111487_1]

2. Hydroxymethylpyrimidine kinase (CTP)
   4-Amino-5-hydroxymethyl-2-methylpyrimidine + CTP => 4-Amino-2-methyl-5-phosphomethylpyrimidine + CDP + H+  (cytosol)
   Genes: WP_045109958.1

3. Hydroxymethylpyrimidine kinase (UTP)
   4-Amino-5-hydroxymethyl-2-methylpyrimidine + UTP => 4-Amino-2-methyl-5-phosphomethylpyrimidine + H+ + UDP  (cytosol)
   Genes: WP_045109958.1

4. Hydroxymethylpyrimidine kinase (GTP)
   4-Amino-5-hydroxymethyl-2-methylpyrimidine + GTP => 4-Amino-2-methyl-5-phosphomethylpyrimidine + GDP + H+  (cytosol)
   Genes: WP_045109958.1

5. Protoporphyrinogen oxidase (anaerobic, menaquinone)
   3 Menaquinone 8 + Protoporphyrinogen IX => 3 Menaquinol 8 + Protoporphyrin  (cytosol)
   Genes: hemG [WP_045112312_1]

Subsystem: Vitamins and Cofactor Biosynthesis